# Ascorbate and aldarate metabolism - Algirhabdus cladophorae
KEGG pathway acld00053
Organism: Algirhabdus cladophorae (Prokaryotes > Bacteria > Alphaproteobacteria > Algirhabdus)
The steps and any description are KEGG's general ones. This genome's genes are matched to them by orthology.
Only part of this genome's gene assignments is listed here.
Class: Metabolism > Carbohydrate metabolism

## Reactions
  D-Glucuronolactone <=> D-Glucarate. D-Glucuronolactone + NAD+ + 2 H2O <=> D-Glucarate + NADH + H+ (R02957, EC 1.2.1.3). Catalysed by aldehyde dehydrogenase (NAD+): ACIRQ6_00035.
  2,5-Dioxopentanoate <=> 2-Oxoglutarate. 2,5-Dioxopentanoate + NADP+ + H2O <=> 2-Oxoglutarate + NADPH + H+ (R00264, EC 1.2.1.3). Catalysed by aldehyde dehydrogenase (NAD+): ACIRQ6_00035.
